Phosphonate and phosphinate metabolism - Tardiphaga alba
KEGG pathway talz00440
Organism: Tardiphaga alba (Prokaryotes > Bacteria > Alphaproteobacteria > Tardiphaga)
Projected from a reference pathway through KEGG orthologs, so not all of it need apply to this organism.
Class: Metabolism > Metabolism of other amino acids

## Reactions
* Methylphosphonate => alpha-D-Ribose 1-methylphosphonate 5-triphosphate. ATP + Methylphosphonate <=> alpha-D-Ribose 1-methylphosphonate 5-triphosphate + Adenine (R10185, EC 2.7.8.37). Catalysed by alpha-D-ribose 1-methylphosphonate 5-triphosphate synthase subunit PhnL: phnL (RPMA_22820); alpha-D-ribose 1-methylphosphonate 5-triphosphate synthase subunit PhnI: RPMA_22835; alpha-D-ribose 1-methylphosphonate 5-triphosphate synthase subunit PhnH: phnH (RPMA_22840); alpha-D-ribose 1-methylphosphonate 5-triphosphate synthase subunit PhnG: phnG (RPMA_22845).
* alpha-D-Ribose 1-methylphosphonate 5-triphosphate => alpha-D-Ribose 1-methylphosphonate 5-phosphate. alpha-D-Ribose 1-methylphosphonate 5-triphosphate + H2O <=> alpha-D-Ribose 1-methylphosphonate 5-phosphate + Diphosphate (R10186, EC 3.6.1.63). Catalysed by alpha-D-ribose 1-methylphosphonate 5-triphosphate diphosphatase: RPMA_07775, RPMA_22815.
* alpha-D-Ribose 1-methylphosphonate 5-phosphate => Methane + alpha-D-Ribose 1,2-cyclic phosphate 5-phosphate. alpha-D-Ribose 1-methylphosphonate 5-phosphate + S-Adenosyl-L-methionine + Reduced acceptor <=> alpha-D-Ribose 1,2-cyclic phosphate 5-phosphate + Methane + L-Methionine + 5'-Deoxyadenosine + Acceptor (R10204, EC 4.7.1.1). Catalysed by alpha-D-ribose 1-methylphosphonate 5-phosphate C-P lyase: RPMA_22830.
